XMP biosynthesis via salvage pathway in Methylobacterium terricola

Class: Purine metabolism. Proteins placed by automatic annotation (unreviewed entries).

Sub-pathway: XMP from xanthine
Step 1 of 1: xanthine phosphoribosyltransferase (EC 2.4.2.22); hypoxanthine phosphoribosyltransferase (EC 2.4.2.8). Genes: gpt (FF100_24765, A0A5C4LE40)
  XMP + diphosphate = xanthine + 5-phospho-alpha-D-ribose 1-diphosphate [RHEA:10800]
  IMP + diphosphate = hypoxanthine + 5-phospho-alpha-D-ribose 1-diphosphate [RHEA:17973]
  GMP + diphosphate = guanine + 5-phospho-alpha-D-ribose 1-diphosphate [RHEA:25424]
